Organism: Oryza sativa ssp. japonica
Source: MapMan bin assignment (PLAZA 5.0)

Genes assigned to this bin (7):
LOC4347556, LOC4338935, LOC4346184, LOC107275954, LOC4338343, LOC4337195, LOC4341862

MapMan bin: Solute transport > carrier-mediated transport > DMT superfamily > solute transporter (TPPT)
Identifier: 24.2.1.7
Parent bin: Solute transport > carrier-mediated transport > DMT superfamily
